Organism: Carpinus fangiana
Source: MapMan bin assignment (PLAZA 5.0)

Genes assigned to this bin (1):
- Cfa019344

MapMan bin: Protein translocation > mitochondrion > outer mitochondrion membrane TOM translocation system > component Tom5
Identifier: 23.2.1.1
Parent bin: Protein translocation > mitochondrion > outer mitochondrion membrane TOM translocation system
